Spermidine biosynthesis in Pseudomonas viridiflava ICMP 13104

Class: Amine and polyamine biosynthesis. Proteins placed by automatic annotation (unreviewed entries).

Sub-pathway: spermidine from putrescine
Step 1 of 1: spermidine synthase (EC 2.5.1.16). Genes: speE (AO067_10120, A0A0W0IBK0)
  S-adenosyl 3-(methylsulfanyl)propylamine + putrescine = S-methyl-5'-thioadenosine + spermidine + H(+) [RHEA:12721]
